Solute transport > carrier-mediated transport > TOC superfamily > transport protein (NiCoT)
Beta vulgaris subsp. vulgaris, MapMan bin assignment (MapMan store resource 534)

Identifier: 24.2.6.3
Parent bin: Solute transport > carrier-mediated transport > TOC superfamily

Genes assigned to this bin (1):
- bv9_213990_onfs
